Lipoprotein biosynthesis (signal peptide cleavage) in Amycolatopsis vastitatis

Class: Protein modification. Proteins placed by automatic annotation (unreviewed entries).

Other members. Genes: lspA (CF165_12155, A0A229TDE2)
